Bacterial secretion system - Thermocrinis albus
KEGG pathway tal03070
Organism: Thermocrinis albus (Prokaryotes > Bacteria > Aquificota > Thermocrinis)
Genes are placed on KEGG's reference pathway by orthology. The organism may not use every step.
Class: Environmental Information Processing > Membrane transport

Genes
* Thal_0102: outer membrane efflux protein [K12340]
* Thal_0104: outer membrane efflux protein [K12340]
* Thal_0801: outer membrane efflux protein [K12340]
* Thal_1257: general secretion pathway protein D [K02453]
* Thal_1258: PDZ/DHR/GLGF domain protein [K02452]
* Thal_0528: general secretion pathway protein G [K02456]
* Thal_0527: hypothetical protein [K02460]
* Thal_1255: type II secretion system protein E [K02454; EC 7.4.2.8]
* Thal_0808: protein-export membrane protein SecD [K03072]
* Thal_1279: protein-export membrane protein SecF [K03074]
* Thal_0631: preprotein translocase, SecE subunit [K03073]
* Thal_0913: preprotein translocase, SecG subunit [K03075]
* Thal_0750: preprotein translocase, SecY subunit [K03076]
* Thal_0367: preprotein translocase, YajC subunit [K03210]
* Thal_1183: membrane protein insertase, YidC/Oxa1 family [K03217]
* Thal_0212: preprotein translocase, SecA subunit [K03070; EC 7.4.2.8]
* Thal_0603: signal recognition particle-docking protein FtsY [K03110]
* Thal_0815: signal recognition particle protein [K03106; EC 3.6.5.4]
* Thal_1268: twin-arginine translocation protein, TatA/E family subunit [K03116]
* Thal_0833: sec-independent translocation protein mttA/Hcf106 [K03117]
* Thal_0832: Sec-independent protein translocase, TatC subunit [K03118]
